CTP biosynthesis via de novo pathway in Paenibacillus sacheonensis

Class: Pyrimidine metabolism. Proteins placed by automatic annotation (unreviewed entries).

Sub-pathway: UDP from UMP (UMPK route)
Step 1 of 1: UMP kinase (EC 2.7.4.22). Genes: pyrH (GT003_09375, A0A7X4YMP1), pyrH (GT003_26000, A0A7X5C3L4)
  UMP + ATP = UDP + ADP [RHEA:24400]

Sub-pathway: CTP from UDP
Step 2 of 2: CTP synthase (glutamine hydrolyzing) (EC 6.3.4.2). Genes: pyrG (GT003_19775, A0A7X5C3D0)
  UTP + L-glutamine + ATP + H2O = CTP + L-glutamate + ADP + phosphate + 2 H(+) [RHEA:26426]
  L-glutamine + H2O = L-glutamate + NH4(+) [RHEA:15889]
  UTP + NH4(+) + ATP = CTP + ADP + phosphate + 2 H(+) [RHEA:16597]
